Solute transport > primary active transport > P-type ATPase superfamily > P4 family > phospholipid flippase complex > P4-type ATPase component ALA
Quercus lobata, MapMan bin assignment (PLAZA 5.0)

Identifier: 24.1.2.4.1.1
Parent bin: Solute transport > primary active transport > P-type ATPase superfamily > P4 family > phospholipid flippase complex

Genes assigned to this bin (12):
- ALA3 (aminophospholipid ATPase 3)
- LOC115954313 (phospholipid-transporting ATPase 1-like)
- LOC115963127 (putative phospholipid-transporting ATPase 9)
- LOC115965472 (putative phospholipid-transporting ATPase 9)
- LOC115976651 (probable phospholipid-transporting ATPase 8)
- LOC115976655 (probable phospholipid-transporting ATPase 8)
- LOC115986514 (phospholipid-transporting ATPase 1-like)
- LOC115986517 (phospholipid-transporting ATPase 1-like)
- LOC115991669 (probable phospholipid-transporting ATPase 4)
- QL08p039799
- QL08p039811
- QL10p022229
